Organism: Zostera marina
Source: MapMan bin assignment (PLAZA 5.0)

Genes assigned to this bin (1):
- Zosma05g31070

MapMan bin: Solute transport > channels > mechanosensitive cation channel (MCA)
Identifier: 24.3.6
Parent bin: Solute transport > channels
